EMBL GEMs Kocuria salsicia G1: TCA cycle
Organism: Kocuria salsicia G1
3 reactions and 6 genes.
The model file names no subsystems; reactions are grouped by the subsystem or pathway that their identifiers have in BiGG, VMH, KEGG or MetaCyc, so a group may be only a fragment of its pathway.

- ATP + Bicarbonate + Pyruvate → ADP + H+ + Oxaloacetate + Phosphate in the cytosol. Pyruvate carboxylase (EC 6.4.1.1), encoded by WP_055083101.1 or WP_083482587.1.
- NAD+ + Dihydrolipoamide → H+ + NADH + Lipoamide in the cytosol. Pyruvate dehydrogenase (dihydrolipoamide dehydrogenase) reversible (EC 1.8.1.4), encoded by WP_055082670.1 or WP_055085869.1 or (WP_055086501.1 and WP_083482454.1).
- 2-Oxoglutarate + H+ + Lipoamide ⇌ CO2 + S Succinyldihydrolipoamide in the cytosol. Oxoglutarate dehydrogenase (lipoamide) (EC 1.2.4.2), no gene assigned.